16S rRNA modification in Skermanella pratensis W17

Genome GCF_008843145.1 (Alphaproteobacteria); 11 of 16 orthologous groups present.

- RsmA, 16S rRNA A1518 and A1519 N6-dimethyltransferase RsmA/KsgA/DIM1 (COG0030; EC 2.1.1.182): DPR14_RS07230 (WP_158044547.1, 280 aa)
- RsmB, 16S rRNA C967 or C1407 C5-methylase, RsmB/RsmF family (COG0144; EC 2.1.1.176): DPR14_RS12190 (WP_158045378.1, 438 aa), DPR14_RS26605 (WP_158047838.1, 430 aa)
- RsmD, 16S rRNA G966 N2-methylase RsmD (COG0742; EC 2.1.1.171): DPR14_RS05340 (WP_158044233.1, 183 aa)
- RsmE, 16S rRNA U1498 N3-methylase RsmE (COG1385; EC 2.1.1.193): DPR14_RS18785 (WP_158046512.1, 270 aa)
- RsmG, 16S rRNA G527 N7-methylase RsmG (COG0357; EC 2.1.1.170): DPR14_RS26045 (WP_158047738.1, 202 aa)
- RmsH, 16S rRNA C1402 N4-methylase RsmH (COG0275; EC 2.1.1.199): DPR14_RS19180 (WP_158046582.1, 319 aa)
- RsmI, 16S rRNA C1402 (ribose-2'-O) methylase RsmI (COG0313; EC 2.1.1.198): DPR14_RS26335 (WP_192499177.1, 316 aa)
- RimM, 16S rRNA maturation factor RimM (COG0806): DPR14_RS18750 (WP_158046505.1, 202 aa)
- RsuA, 16S rRNA U516 or 23S rRNA U2605 pseudouridylate synthase RsuA (COG1187; EC 5.4.99.19): DPR14_RS05345 (WP_158044234.1, 304 aa), DPR14_RS11090 (WP_158045185.1, 194 aa)
- YbeY, 16S rRNA maturation RNase YbeY (COG0319): DPR14_RS25800 (WP_158047696.1, 205 aa)
- RlmE, 16S rRNA U1369 methylase RlmE/FtsJ (COG0293): DPR14_RS14265 (WP_158045744.1, 246 aa)
Not found in this genome: RsmC (COG2813), IMP4 (COG2136), Nop10 (COG2260), Tsr3 (COG2042), GAR1 (COG3277)
